L-kynurenine degradation in Streptomyces formicae

Class: Amino-acid degradation. Proteins placed by automatic annotation (unreviewed entries).

Sub-pathway: L-alanine and anthranilate from L-kynurenine
Step 1 of 1: kynureninase (EC 3.7.1.3). Genes: kynU (KY5_4259, A0A291QCQ2)
  L-kynurenine + H2O = anthranilate + L-alanine + H(+) [RHEA:16813]
  3-hydroxy-L-kynurenine + H2O = 3-hydroxyanthranilate + L-alanine + H(+) [RHEA:25143]
